Organism: Beta vulgaris subsp. vulgaris
Source: MapMan bin assignment (MapMan store resource 534)

Genes assigned to this bin (1):
- bv3_064640_gopk

MapMan bin: Secondary metabolism > terpenoids > carotenoid biosynthesis > carotenes > zeta-carotene isomerase (Z-ISO)
Identifier: 9.1.6.1.3
Parent bin: Secondary metabolism > terpenoids > carotenoid biosynthesis > carotenes
